Organism: Brassica oleracea
Source: MapMan bin assignment (PLAZA 5.0)

Genes assigned to this bin (1):
- BolC4t27153H

MapMan bin: Cell wall organisation > cutin and suberin > export > cuticular lipid exporter (PEC1)
Identifier: 21.9.4.3
Parent bin: Cell wall organisation > cutin and suberin > export
